Organism: Collybiopsis luxurians FD-317 M1. Proteins placed by automatic annotation (unreviewed entries).

Sub-pathway: N(2)-acetyl-L-ornithine from L-glutamate
Step 2 of 4: acetylglutamate kinase (EC 2.7.2.8). Genes: GYMLUDRAFT_162063 (A0A0D0C7B0)
  N-acetyl-L-glutamate + ATP = N-acetyl-L-glutamyl 5-phosphate + ADP [RHEA:14629]

Not placed at a step:
Other members. Genes: GYMLUDRAFT_244487 (A0A0D0BA16)

Pathway: L-arginine biosynthesis (amino-acid biosynthesis) in Collybiopsis luxurians FD-317 M1.
